Organism: Oropetium thomaeum
Source: MapMan bin assignment (PLAZA 5.0)

Genes assigned to this bin (13):
Ot_Chr10_g17092, Ot_Chr10_g24062, Ot_Chr1_g04698, Ot_Chr1_g14365, Ot_Chr1_g18908, Ot_Chr1_g18909, Ot_Chr1_g20033, Ot_Chr1_g22045, Ot_Chr1_gn30847, Ot_Chr2_g06322, Ot_Chr2_g17267, Ot_Chr2_g17574, Ot_Chr3_g19575

MapMan bin: Protein modification > phosphorylation > TKL protein kinase superfamily > RLCK-IX receptor-like protein kinase families > receptor-like protein kinase (RLCK-IXb)
Identifier: 18.4.1.39.2
Parent bin: Protein modification > phosphorylation > TKL protein kinase superfamily > RLCK-IX receptor-like protein kinase families
